Target: Oprk1
Organism: Mus musculus (translated from human by orthology)
Evidence: text mining, prediction, high-throughput screens or automatic expansion of pathway diagrams; not curated as such by hand
Identifier: P33534
Protein name: Kappa-type opioid receptor

Text-mined or predicted regulation:
- Sp1 induces transcription of Oprk1 [ExTRI; PMID 12171913, 15800190, 16612131]
- Max (Protein max) induces transcription of Oprk1 [ExTRI; PMID 15800190]
- Mxd1 induces transcription of Oprk1 [ExTRI; PMID 15800190]
- Myc (Myc proto-oncogene protein) induces transcription of Oprk1 [ExTRI; PMID 12223547]
- Transcription factors without a cited paper, each regulates transcription of Oprk1: Ctcf, Egr1, Fos, Foxa1, Hnf4a, Sox2, Stat1, Tfap2c, Tp53 [PAZAR, DoRothEA confidence D]; Gata3 [HOCOMOCO, PAZAR, DoRothEA confidence C]; Satb1 [ReMap, DoRothEA confidence D]